Organism: Paraburkholderia polaris. Proteins placed by automatic annotation (unreviewed entries).

Sub-pathway: xanthine from guanine
Step 1 of 1: guanine deaminase (EC 3.5.4.3). Genes: guaD (HHL24_21055, A0A848IKS6)
  guanine + H2O + H(+) = xanthine + NH4(+) [RHEA:14665]

Pathway: guanine degradation (purine metabolism) in Paraburkholderia polaris.
